Galactose metabolism in Amycolatopsis eburnea

Class: Carbohydrate metabolism. Proteins placed by automatic annotation (unreviewed entries).

Member: UDP-glucose--hexose-1-phosphate uridylyltransferase (EC 2.7.7.12). Genes: galT (EIY87_25585, A0A427T2F2)
  alpha-D-galactose 1-phosphate + UDP-alpha-D-glucose = alpha-D-glucose 1-phosphate + UDP-alpha-D-galactose [RHEA:13989]
Member: UDP-glucose 4-epimerase (EC 5.1.3.2). Genes: galE (EIY87_06370, A0A3R9FS53)
  UDP-alpha-D-glucose = UDP-alpha-D-galactose [RHEA:22168]
